A KEGG organism pathway
Organism: Zygosaccharomyces rouxii (Eukaryotes > Fungi > Ascomycetes > Saccharomycetes)
Genes are placed on KEGG's reference pathway by orthology. The organism may not use every step.

Genes
* ZYRO0B07238g: translocon subunit SEC61 [K10956]
* ZYRO0G21076g: uncharacterized protein [K10956]
* ZYRO0B02816g: Arf family guanine nucleotide exchange factor SBH1 [K09481]
* ZYRO0B11462g: translocon subunit SSS1 [K07342]
* ZYRO0F14696g: Sec63 complex subunit SEC62 [K12275]
* ZYRO0D10934g: protein-transporting protein SEC63 [K09540]
* ZYRO0B10186g: dolichyl-diphosphooligosaccharide--protein glycotransferase subunit OST1 [K12666]
* ZYRO0A08074g: dolichyl-diphosphooligosaccharide-protein glycotransferase [K12667]
* ZYRO0B09460g: dolichyl-diphosphooligosaccharide-protein glycotransferase [K12668]
* ZYRO0C15356g: dolichyl-diphosphooligosaccharide--protein glycotransferase OST3 [K12669]
* ZYRO0D13112g: dolichyl-diphosphooligosaccharide--protein glycotransferase [K12669]
* ZYRO0D09350g: dolichyl-diphosphooligosaccharide-protein glycotransferase [K12670]
* ZYRO0E08998g: dolichyl-diphosphooligosaccharide--protein glycotransferase subunit [K12691]
* ZYRO0G09878g: dolichyl-diphosphooligosaccharide--protein glycosyltransferase subunit STT3 [K07151; EC 2.4.99.18]
* ZYRO0G09702g: mannosyl-oligosaccharide glucosidase [K01228; EC 3.2.1.106]
* ZYRO0D05764g: uncharacterized protein [K14001]
* ZYRO0E01474g: Hsp70 family chaperone LHS1 [K09486]
* ZYRO0A10846g: Hsp70 family ATPase KAR2 [K09490; EC 5.6.1.10]
* ZYRO0G21230g: uncharacterized protein [K09523]

The pathway described above: Protein processing in endoplasmic reticulum - Zygosaccharomyces rouxii
KEGG pathway zro04141
Class: Genetic Information Processing > Folding, sorting and degradation
